Glycerol degradation via glycerol kinase pathway in Lentibacillus amyloliquefaciens

Class: Polyol metabolism. Proteins placed by automatic annotation (unreviewed entries).

Sub-pathway: sn-glycerol 3-phosphate from glycerol
Step 1 of 1: glycerol kinase (EC 2.7.1.30). Genes: glpK (AOX59_04020, A0A0U3WDF6), glpK (AOX59_18385, A0A0U4FX94)
  glycerol + ATP = sn-glycerol 3-phosphate + ADP + H(+) [RHEA:21644]

Sub-pathway: glycerone phosphate from sn-glycerol 3-phosphate (anaerobic route)
Step 1 of 1: glycerol-3-phosphate dehydrogenase (EC 1.1.5.3). Genes: AOX59_04025 (A0A0U3W3T8), AOX59_16575 (A0A0U3WAS2), AOX59_18405 (A0A0U4EIR6), AOX59_16225 (A0A0U4FQL4)
  a quinone + sn-glycerol 3-phosphate = dihydroxyacetone phosphate + a quinol [RHEA:18977]
